MapMan bin: Lipid metabolism > phytosterol biosynthesis > phytosterol C4-demethylation complex > methylsterol monooxygenase component SMO1
Species: Trochodendron aralioides
Database: MapMan bin assignment (PLAZA 5.0)
Identifier: 5.5.2.1
Parent bin: Lipid metabolism > phytosterol biosynthesis > phytosterol C4-demethylation complex

Genes assigned to this bin (3):
- TAR374G1353
- TAR375G0009
- TAR629G3279
